ADP-L-glycero-beta-D-manno-heptose biosynthesis in Vibrio viridaestus

Class: Nucleotide-sugar biosynthesis. Proteins placed by automatic annotation (unreviewed entries).

Sub-pathway: ADP-L-glycero-beta-D-manno-heptose from D-glycero-beta-D-manno-heptose 7-phosphate
Step 1 of 4: D-glycero-beta-D-manno-heptose-7-phosphate kinase (EC 2.7.1.167); D-glycero-beta-D-manno-heptose 1-phosphate adenylyltransferase (EC 2.7.7.70). Genes: hldE (EES38_04075, A0A3N9TIR3)
  D-glycero-beta-D-manno-heptose 7-phosphate + ATP = D-glycero-beta-D-manno-heptose 1,7-bisphosphate + ADP + H(+) [RHEA:27473]
  D-glycero-beta-D-manno-heptose 1-phosphate + ATP + H(+) = ADP-D-glycero-beta-D-manno-heptose + diphosphate [RHEA:27465]
Step 4 of 4: ADP-glyceromanno-heptose 6-epimerase (EC 5.1.3.20). Genes: hldD (EES38_17835, A0A3N9TDG0)
  ADP-D-glycero-beta-D-manno-heptose = ADP-L-glycero-beta-D-manno-heptose [RHEA:17577]
